# Cornified envelope formation - Conger conger (European conger)
KEGG pathway ccog04382
Organism: Conger conger (European conger) (Eukaryotes > Animals > Fishes > other Teleostei)
The steps and any description are KEGG's general ones. This genome's genes are matched to them by orthology.
Class: Organismal Systems > Development and regeneration

## Interactions and regulation (reference wiring, genes placed by orthology)
  Ultra-long-chain omega-hydroxy fatty acid binds dsg2.1 group (dsg2.1, 133126695 [DSG2], 133137451 [DSG2], 133137558 [DSG2], 133137560 [DSG2]).

## Genes
  133141210: ceramide glucosyltransferase [K00720; EC 2.4.1.80]
  ugcg (133142294): ceramide glucosyltransferase [K00720; EC 2.4.1.80]
  gba1 (133135105): glucosylceramidase [K01201; EC 3.2.1.45]
  furina (133130117): furin [K01349; EC 3.4.21.75]
  padi2 (133110728): protein-arginine deiminase [K01481; EC 3.5.3.15]
  133134470: histidine ammonia-lyase [K01745; EC 4.3.1.3]
  133134471: histidine ammonia-lyase [K01745; EC 4.3.1.3]
  133135251: histidine ammonia-lyase [K01745; EC 4.3.1.3]
  hal (133135946): histidine ammonia-lyase [K01745; EC 4.3.1.3]
  133107738: serine/threonine-protein phosphatase 2A 65 kDa regulatory subunit A beta isoform [K03456]
  ppp2r1ba (133133759): (RefSeq) protein phosphatase 2, regulatory subunit A, beta a [K03456]
  ppp2r2d (133116233): (RefSeq) serine/threonine-protein phosphatase 2A 55 kDa regulatory subunit B delta isoform [K04354]
  133117890: serine/threonine-protein phosphatase 2A 55 kDa regulatory subunit B delta isoform-like [K04354]
  133124187: serine/threonine-protein phosphatase 2A 55 kDa regulatory subunit B beta isoform isoform X1 [K04354]
  133130395: serine/threonine-protein phosphatase 2A 55 kDa regulatory subunit B gamma isoform-like isoform X1 [K04354]
  133132571: serine/threonine-protein phosphatase 2A 55 kDa regulatory subunit B beta isoform-like isoform X1 [K04354]
  133135231: serine/threonine-protein phosphatase 2A 55 kDa regulatory subunit B beta isoform isoform X1 [K04354]
  ppp2r2aa (133140325): (RefSeq) serine/threonine-protein phosphatase 2A 55 kDa regulatory subunit B alpha isoform [K04354]
  133141647: serine/threonine-protein phosphatase 2A 55 kDa regulatory subunit B alpha isoform-like isoform X1 [K04354]
  133123905: serine/threonine-protein phosphatase 2A catalytic subunit alpha isoform [K04382; EC 3.1.3.16]
  ppp2cab (133132823): (RefSeq) serine/threonine-protein phosphatase 2A catalytic subunit alpha isoform [K04382; EC 3.1.3.16]
  133140239: serine/threonine-protein phosphatase 2A catalytic subunit beta isoform-like [K04382; EC 3.1.3.16]
  ppp2cb (133141690): (RefSeq) serine/threonine-protein phosphatase 2A catalytic subunit beta isoform [K04382; EC 3.1.3.16]
  kdsr (133137767): 3-dehydrosphinganine reductase [K04708; EC 1.1.1.102]
  133109659: protein-glutamine gamma-glutamyltransferase 2-like [K05622; EC 2.3.2.13]
  e2f1 (133139102): protein-glutamine gamma-glutamyltransferase 5 isoform X1 [K05622; EC 2.3.2.13]
  133125220: ATP-binding cassette, subfamily A (ABC1), member 12 [K05646]
  133109397: claudin-16-like [K06087]
  cldn19 (133110730): claudin-19 [K06087]
  133117078: claudin-10-like [K06087]
  cldng (133117083): claudin-like protein ZF-A9 [K06087]
  133133675: claudin-3-like [K06087]
  cldn26 (133139892): putative claudin-24 [K06087]
  cldn5a (133140838): claudin 5a [K06087]
  cldn5b (133141893): claudin-5b [K06087]
  oclnb (133140384): occludin [K06088]
  oclna (133141789): occludin [K06088]
  col4a4 (133107999): collagen alpha-4(IV) chain [K06237]
  col4a3 (133108000): collagen alpha-3(IV) chain [K06237]
  133117054: collagen type IV alpha [K06237]
  133117055: collagen type IV alpha [K06237]
  col4a2 (133123180): collagen alpha-2(IV) chain isoform X1 [K06237]
  col4a1 (133123181): collagen alpha-1(IV) chain [K06237]
  col4a5 (133123285): collagen alpha-5(IV) chain [K06237]
  col4a6 (133123793): collagen alpha-6(IV) chain isoform X1 [K06237]
  133128914: collagen type IV alpha [K06237]
  133128915: collagen type IV alpha [K06237]
  133132218: collagen type IV alpha [K06237]
  133132219: collagen type IV alpha [K06237]
  133136475: laminin, alpha 3/5 [K06240]
  lama5 (133138890): laminin, alpha 3/5 [K06240]
  133109773: laminin, beta 3 [K06244]
  lamc2 (133129569): laminin, gamma 2 [K06246]
  133116321: integrin alpha 6 [K06485]
  133124108: integrin alpha 6 [K06485]
  itgb4 (133121569): integrin beta-4 isoform X1 [K06525]
  133126695: desmoglein 2 [K07597]
  dsg2.1 (133127429): desmoglein-2.1 [K07597]
  133137451: desmoglein 2 [K07597]
  133137558: desmoglein 2 [K07597]
  133137560: desmoglein 2 [K07597]
  col17a1b (133118083): collagen type XVII alpha [K07603]
  133118602: collagen type XVII alpha [K07603]
  133115423: prostasin-like [K08664; EC 3.4.21.-]
  st14 (133105843): suppressor of tumorigenicity protein 14 [K08670; EC 3.4.21.109]
  st14a (133108383): suppressor of tumorigenicity protein 14 [K08670; EC 3.4.21.109]
  st14b (133133795): suppressor of tumorigenicity protein 14 [K08670; EC 3.4.21.109]
  ephx2 (133108085): soluble epoxide hydrolase / lipid-phosphate phosphatase [K08726; EC 3.3.2.10, 3.1.3.76]
  slc27a1a (133114566): solute carrier family 27 (fatty acid transporter), member 1/4 [K08745; EC 6.2.1.-]
  133121840: solute carrier family 27 (fatty acid transporter), member 1/4 [K08745; EC 6.2.1.-]
  slc27a4 (133142091): solute carrier family 27 (fatty acid transporter), member 1/4 [K08745; EC 6.2.1.-]
  133118241: junction plakoglobin [K10056]
  elovl1b (133126366): elongation of very long chain fatty acids protein 1 [K10247; EC 2.3.1.199]
  elovl1a (133129636): elongation of very long chain fatty acids protein 1 [K10247; EC 2.3.1.199]
  elovl4a (133124466): elongation of very long chain fatty acids protein 4 [K10249; EC 2.3.1.199]
  133128393: elongation of very long chain fatty acids protein 4 [K10249; EC 2.3.1.199]
  elovl8a (133128420): elongation of very long chain fatty acids protein 4 [K10249; EC 2.3.1.199]
  133126462: desmoplakin [K10381]
  dspa (133136524): desmoplakin-A isoform X1 [K10381]
  133136655: desmoplakin [K10381]
  133137557: desmoplakin [K10381]
  133137559: desmoplakin [K10381]
  dst (133117948): dystonin [K10382]
  evpla (133121851): envoplakin [K10383]
  ppl (133114819): periplakin [K10386]
  133122981: periplakin [K10386]
  133110766: plakophilin-1-like [K10387]
  133122821: plectin [K10388]
  ppp2r3c (133110362): (RefSeq) serine/threonine-protein phosphatase 2A regulatory subunit B'' subunit gamma isoform X1 [K11583]
  ppp2r3b (133117058): (RefSeq) serine/threonine-protein phosphatase 2A regulatory subunit B'' subunit beta isoform X1 [K11583]
  133126599: serine/threonine-protein phosphatase 2A regulatory subunit B'' subunit alpha-like [K11583]
  ppp2r3a (133128519): (RefSeq) serine/threonine-protein phosphatase 2A regulatory subunit B'' subunit alpha isoform X1 [K11583]
  ppp2r5d (133118030): (RefSeq) serine/threonine-protein phosphatase 2A 56 kDa regulatory subunit delta isoform [K11584]
  ppp2r5ca (133123419): (RefSeq) serine/threonine-protein phosphatase 2A 56 kDa regulatory subunit gamma isoform isoform X1 [K11584]
  ppp2r5eb (133123626): (RefSeq) protein phosphatase 2, regulatory subunit B', epsilon isoform X1 [K11584]
  ppp2r5b (133124730): (RefSeq) serine/threonine-protein phosphatase 2A 56 kDa regulatory subunit beta isoform [K11584]
  133128123: serine/threonine-protein phosphatase 2A 56 kDa regulatory subunit gamma isoform-like isoform X1 [K11584]
  ppp2r5a (133128319): (RefSeq) LOW QUALITY PROTEIN: serine/threonine-protein phosphatase 2A 56 kDa regulatory subunit alpha isoform [K11584]
  133128469: serine/threonine-protein phosphatase 2A 56 kDa regulatory subunit epsilon isoform-like isoform X1 [K11584]
  pkp2 (133135256): plakophilin-2 [K12642]
  abhd5a (133124011): abhydrolase domain-containing protein 5 [K13699; EC 2.3.1.51]
  col7a1 (133138735): collagen type VII alpha [K16628]
  gba2 (133135201): non-lysosomal glucosylceramidase [K17108; EC 3.2.1.45]
  s100a10b (133135524): protein S100-A10 [K17274]
  133136791: protein S100-A10 [K17274]
  133126635: polyunsaturated fatty acid 5-lipoxygenase-like [K18684; EC 4.2.1.152, 5.4.4.7]
  133127416: polyunsaturated fatty acid 5-lipoxygenase-like isoform X1 [K18684; EC 4.2.1.152, 5.4.4.7]
  133137465: protein S100-A6 [K23764]
  133111496: very-long-chain ceramide synthase / ultra-long-chain ceramide synthase [K24622; EC 2.3.1.297, 2.3.1.298]
  cers3a (133131076): very-long-chain ceramide synthase / ultra-long-chain ceramide synthase [K24622; EC 2.3.1.297, 2.3.1.298]
  133139385: kazrin [K28344]
  133130859: plakophilin 3 [K28841]
